Cushing syndrome - Cavia porcellus (domestic guinea pig)
KEGG pathway cpoc04934
Organism: Cavia porcellus (domestic guinea pig) (Eukaryotes > Animals > Mammals > Rodents)
Genes are placed on KEGG's reference pathway by orthology. The organism may not use every step.
Class: Human Diseases > Endocrine and metabolic disease

Interactions and regulation (reference wiring, genes placed by orthology)
* Key: -> activation, -| inhibition, => induced expression, =| repressed expression, --- binding, -+- dissociation, ..> indirect effect, -/- lost interaction, ... state change.
* Crh -> Crhr1/Crhr2
* Crhr1/Crhr2 -> 100732158 [GNAS]/100732436 [GNAS]
* 100732158 [GNAS]/100732436 [GNAS] -> Adcy1 group (Adcy1, Adcy2, Adcy3, Adcy4, Adcy5, Adcy6, Adcy7, Adcy8, Adcy9)
* Adcy1 group -> 3',5'-Cyclic AMP
* 3',5'-Cyclic AMP -> Prkacb/Prkaca
* Prkacb/Prkaca -> Cacna1c group (Cacna1c, Cacna1d, Cacna1f, Cacna1s)
* Prkacb/Prkaca -> Rap1a/Rap1b/100713271 [RAP1B]; Creb1 group (Creb1, Atf2, Atf4, Creb3l2, Creb3l3, Creb3l4, Creb3, Creb3l1, Creb5, Atf6b) (phosphorylation)
* Rap1a/Rap1b/100713271 [RAP1B] -> Braf
* Braf -> Map2k1/Map2k2 (phosphorylation)
* Map2k1/Map2k2 -> Mapk1/Mapk3 (phosphorylation)
* Mapk1/Mapk3 -> Nr4a1 (phosphorylation)
* Nr4a1 => Pomc
* Creb1 group => Pomc
* the complex of Men1 + Ash2l group (Ash2l, Rbbp5, Wdr5b, Wdr5, Kmt2a, Kmt2d, 106028415 [WDR5]) => Cdkn2c; Cdkn2b; 100731972 [CDKN2A]; Cdkn1b
* 100731972 [CDKN2A] -| the complex of Ccnd1 + Cdk4/Cdk6
* the complex of Ccnd1 + Cdk4/Cdk6 phosphorylates Rb1
* Rb1 -/- E2f1/E2f2/E2f3
* Cdkn2b -| the complex of Ccnd1 + Cdk4/Cdk6
* Cdkn2c -| the complex of Ccnd1 + Cdk4/Cdk6
* Cdkn1b -| the complex of Cdk2 + Ccne1/Ccne2
* the complex of Cdk2 + Ccne1/Ccne2 phosphorylates Rb1
* Rasd1 -/- Gnai1/Gnai2/Gnai3
* Gnai1/Gnai2/Gnai3 -| Adcy1 group
* Calcium cation -> Camk2b group (Camk2b, Camk2d, Camk2g, Camk2a)
* Camk2b group -> Rap1a/Rap1b/100713271 [RAP1B]
* 2,3,7,8-Tetrachlorodibenzodioxin --- the complex of Ahr + Aipl1/Aip
* the complex of Ahr + Arnt => Cdkn1b
* Cdkn1a -| the complex of Cdk2 + Ccne1/Ccne2
* Usp8 -> Egfr
* Egfr -> Mapk1/Mapk3 (indirect effect)
* Pomc -> the complex of Mrap + Mc2r
* Agt -> Agtr1
* Agtr1 -> Gnaq/Gna11
* Gnaq/Gna11 -> Plcb2 group (Plcb2, Plcb3, Plcb4, Plcb1)
* Plcb2 group -> D-myo-Inositol 1,4,5-trisphosphate
* D-myo-Inositol 1,4,5-trisphosphate -> Itpr1/Itpr2/Itpr3
* Mc2r -> 100732158 [GNAS]/100732436 [GNAS]
* Prkacb/Prkaca -| Kcnk2
* Prkacb/Prkaca -> Nr5a1; Nr4a1; Sp1; Pbx1; Creb1 group
* Nr5a1 => Cyp11b1; 100729670 [CYP17A]; Star; Nceh1
* Creb1 group => Star; Cyp11b1; 100729670 [CYP17A]; Nceh1
* Pbx1 => Cyp11b1; 100729670 [CYP17A]; Star; Nceh1
* Sp1 => Cyp11b1; 100729670 [CYP17A]; Star; Nceh1
* Nr4a1 => Cyp11b1; 100729670 [CYP17A]; Star; Nceh1
* Calcium cation -| Kcnk2
* Wnt2b group (Wnt2b, Wnt2, Wnt3a, Wnt3, Wnt4, Wnt5b, Wnt5a, Wnt6, Wnt7a, Wnt7b, Wnt8b, Wnt8a, Wnt9a, Wnt9b, Wnt10a, Wnt10b, Wnt11, Wnt16, Wnt1) -> Fzd1 group (Fzd1, Fzd7, Fzd2, Fzd3, Fzd4, Fzd5, Fzd6, Fzd10, Fzd9)
* Fzd1 group -> Dvl2/Dvl3/Dvl1
* Dvl2/Dvl3/Dvl1 -| Gsk3b
* Gsk3b -| the complex of Apc/Apc2 + Axin1/Axin2 + Ctnnb1 (phosphorylation)
* the complex of Apc/Apc2 + Axin1/Axin2 + Ctnnb1 -> Tcf7 group (Tcf7, Tcf7l1, Tcf7l2, Lef1)

Genes
* Hsd3b1 (100379573): 3 beta-hydroxysteroid dehydrogenase/Delta 5-->4-isomerase type 1 [K00070; EC 1.1.1.145, 5.3.3.1]
* 100725531: LOW QUALITY PROTEIN: 3 beta-hydroxysteroid dehydrogenase/Delta 5-->4-isomerase-like [K00070; EC 1.1.1.145, 5.3.3.1]
* 100725801: 3 beta-hydroxysteroid dehydrogenase/Delta 5-->4-isomerase-like isoform X1 [K00070; EC 1.1.1.145, 5.3.3.1]
* Wnt2b (100714996): protein Wnt-2b [K00182]
* Wnt2 (100719346): protein Wnt-2 [K00182]
* Wnt3a (100726694): protein Wnt-3a [K00312]
* Wnt3 (100734613): proto-oncogene Wnt-3 [K00312]
* Wnt4 (100724855): protein Wnt-4 isoform X1 [K00408]
* Wnt5b (100715484): protein Wnt-5b isoform X2 [K00444]
* Wnt5a (100723890): protein Wnt-5a isoform X1 [K00444]
* Wnt6 (100713618): protein Wnt-6 [K00445]
* Cyp11b1 (111755182): LOW QUALITY PROTEIN: cytochrome P450 11B1, mitochondrial-like [K00497; EC 1.14.15.4]
* 100716515: cholesterol side-chain cleavage enzyme, mitochondrial [K00498; EC 1.14.15.6]
* 100721940: cholesterol side-chain cleavage enzyme, mitochondrial-like [K00498; EC 1.14.15.6]
* 100729670: steroid 17-alpha-hydroxylase/17,20 lyase [K00512; EC 1.14.14.19, 1.14.14.32]
* 100727788: steroid 21-hydroxylase [K00513; EC 1.14.14.16]
* Wnt7a (100719106): protein Wnt-7a [K00572]
* Wnt7b (100726062): protein Wnt-7b [K00572]
* Wnt8b (100724403): protein Wnt-8b [K00714]
* Wnt8a (100725534): protein Wnt-8a [K00714]
* Wnt9a (100726329): protein Wnt-9a [K01064]
* Wnt9b (100729157): protein Wnt-9b [K01064]
* Wnt10a (100713337): protein Wnt-10a [K01357]
* Wnt10b (100728910): protein Wnt-10b [K01357]
* Wnt11 (100718108): protein Wnt-11 isoform X1 [K01384]
* Wnt16 (100721822): protein Wnt-16 [K01558]
* Fh (100723287): fumarate hydratase, mitochondrial [K01679; EC 4.2.1.2]
* Apc (100723694): adenomatous polyposis coli protein isoform X2 [K02085]
* Apc2 (100735498): LOW QUALITY PROTEIN: adenomatous polyposis coli protein 2 [K02085]
* Cdk4 (100717960): cyclin-dependent kinase 4 [K02089; EC 2.7.11.22]
* Cdk6 (100732773): cyclin-dependent kinase 6 [K02091; EC 2.7.11.22]
* Ctnnb1 (100732604): catenin beta-1 [K02105]
* Axin1 (100718536): axin-1 isoform X1 [K02157]
* Cdk2 (100714324): cyclin-dependent kinase 2 isoform X2 [K02206; EC 2.7.11.22]
* Fzd2 (100726820): frizzled-2 [K02235]
* Fzd3 (100716417): LOW QUALITY PROTEIN: frizzled-3 [K02329]
* Dvl2 (100717450): segment polarity protein dishevelled homolog DVL-2 isoform X1 [K02353]
* Dvl3 (100723761): segment polarity protein dishevelled homolog DVL-3 [K02353]
* Dvl1 (100728748): segment polarity protein dishevelled homolog DVL-1 isoform X1 [K02353]
* Fzd4 (100714941): frizzled-4 [K02354]
* Fzd5 (100728348): frizzled-5 [K02375]
* Fzd6 (100719748): LOW QUALITY PROTEIN: frizzled-6 [K02376]
* Fzd1 (100730489): LOW QUALITY PROTEIN: frizzled-1 [K02432]
* Fzd7 (100735394): frizzled-7 [K02432]
* Tcf7 (100712802): transcription factor 7 [K02620]
* Fzd10 (100731601): frizzled-10 [K02842]
* Fzd9 (100735834): frizzled-9 [K02842]
* Gsk3b (100714392): glycogen synthase kinase-3 beta isoform X2 [K03083; EC 2.7.11.26]
* Wnt1 (100717026): LOW QUALITY PROTEIN: proto-oncogene Wnt-1 [K03209]
* Agtr1 (100192325): type-1 angiotensin II receptor [K04166]
* Mc2r (100135574): melanocortin 2 receptor [K04200]
* Prkacb (100712694): cAMP-dependent protein kinase catalytic subunit beta isoform X1 [K04345; EC 2.7.11.11]
* Prkaca (100735694): cAMP-dependent protein kinase catalytic subunit alpha isoform X1 [K04345; EC 2.7.11.11]
* Rap1a (100713608): ras-related protein Rap-1A [K04353]
* Egfr (100725363): epidermal growth factor receptor [K04361; EC 2.7.10.1]
* Braf (100717765): LOW QUALITY PROTEIN: serine/threonine-protein kinase B-raf [K04365; EC 2.7.11.1]
* Map2k1 (100712888): dual specificity mitogen-activated protein kinase kinase 1 isoform X2 [K04368; EC 2.7.12.2]
* Map2k2 (100728923): dual specificity mitogen-activated protein kinase kinase 2 [K04369; EC 2.7.12.2]
* Mapk1 (100715180): mitogen-activated protein kinase 1 [K04371; EC 2.7.11.24]
* Mapk3 (100725692): mitogen-activated protein kinase 3 [K04371; EC 2.7.11.24]
* Atf4 (100732296): cyclic AMP-dependent transcription factor ATF-4 [K04374]
* Axin2 (100731715): axin-2 isoform X1 [K04385]
* Atf2 (100726889): LOW QUALITY PROTEIN: cyclic AMP-dependent transcription factor ATF-2 [K04450]
* Nr4a1 (100732875): nuclear receptor subfamily 4 group A member 1 [K04465]
* Tcf7l1 (100731379): transcription factor 7-like 1 [K04490]
* Tcf7l2 (100715721): transcription factor 7-like 2 isoform X1 [K04491]
* Lef1 (100716066): lymphoid enhancer-binding factor 1 isoform X2 [K04492]
* Ccnd1 (100729808): G1/S-specific cyclin-D1 [K04503]
* Camk2b (100717077): calcium/calmodulin-dependent protein kinase type II subunit beta [K04515; EC 2.7.11.17]
* Camk2d (100719406): calcium/calmodulin-dependent protein kinase type II subunit delta isoform X12 [K04515; EC 2.7.11.17]
* Camk2g (100725858): calcium/calmodulin-dependent protein kinase type II subunit gamma [K04515; EC 2.7.11.17]
* Camk2a (100727059): calcium/calmodulin-dependent protein kinase type II subunit alpha isoform X2 [K04515; EC 2.7.11.17]
* Crhr1 (100729987): corticotropin releasing hormone receptor 1 [K04578]
* Crhr2 (100715306): corticotropin releasing hormone receptor 2 [K04579]
* Gnai1 (100135528): guanine nucleotide-binding protein G(i) subunit alpha-1 [K04630]
* Gnai2 (100135529): guanine nucleotide-binding protein G(i) subunit alpha-2 [K04630]
* Gnai3 (100135530): guanine nucleotide-binding protein G(k) subunit alpha [K04630]
* 100732158: guanine nucleotide-binding protein G(s) subunit alpha [K04632]
* 100732436: guanine nucleotide-binding protein G(s) subunit alpha [K04632]
* Gnaq (100714586): guanine nucleotide-binding protein G(q) subunit alpha [K04634]
* Gna11 (100715351): guanine nucleotide-binding protein subunit alpha-11 [K04635]
* Sp1 (100726500): transcription factor Sp1 isoform X2 [K04684]
* Cdkn2b (100732246): cyclin-dependent kinase 4 inhibitor B [K04685]
* Cacna1c (100135490): voltage-dependent L-type calcium channel subunit alpha-1C [K04850]
* Cacna1d (100726255): LOW QUALITY PROTEIN: voltage-dependent L-type calcium channel subunit alpha-1D [K04851]
* Cacna1f (100720484): voltage-dependent L-type calcium channel subunit alpha-1F [K04853]
* Cacna1g (100728128): voltage-dependent T-type calcium channel subunit alpha-1G isoform X22 [K04854]
* Cacna1h (100720102): voltage-dependent T-type calcium channel subunit alpha-1H isoform X3 [K04855]
* Cacna1i (100735927): LOW QUALITY PROTEIN: voltage-dependent T-type calcium channel subunit alpha-1I [K04856]
* Cacna1s (100734741): voltage-dependent L-type calcium channel subunit alpha-1S isoform X1 [K04857]
* Kcna4 (100725985): LOW QUALITY PROTEIN: potassium voltage-gated channel subfamily A member 4 [K04877]
* Kcnk2 (100729832): potassium channel subfamily K member 2 isoform X1 [K04913]
* Kcnk3 (100724671): potassium channel subfamily K member 3 [K04914]
* Itpr1 (100713023): inositol 1,4,5-trisphosphate receptor type 1 isoform X1 [K04958]
* Itpr2 (100717278): LOW QUALITY PROTEIN: inositol 1,4,5-trisphosphate receptor type 2 [K04959]
* Itpr3 (100729184): inositol 1,4,5-trisphosphate receptor type 3 isoform X2 [K04960]
* Pomc (100720803): pro-opiomelanocortin [K05228]
* Crh (100719294): corticotropin-releasing hormone [K05256]
* Plcb2 (100714143): 1-phosphatidylinositol 4,5-bisphosphate phosphodiesterase beta-2 isoform X4 [K05858; EC 3.1.4.11]
* Plcb3 (100727662): 1-phosphatidylinositol 4,5-bisphosphate phosphodiesterase beta-3 isoform X1 [K05858; EC 3.1.4.11]
* Plcb4 (100729394): 1-phosphatidylinositol 4,5-bisphosphate phosphodiesterase beta-4 isoform X1 [K05858; EC 3.1.4.11]
* Plcb1 (100730572): 1-phosphatidylinositol 4,5-bisphosphate phosphodiesterase beta-1 isoform X1 [K05858; EC 3.1.4.11]
* Creb1 (100727326): cyclic AMP-responsive element-binding protein 1 isoform X2 [K05870]
* Rb1 (100716297): LOW QUALITY PROTEIN: retinoblastoma-associated protein [K06618]
* E2f3 (100722981): transcription factor E2F3 isoform X1 [K06620]
* 100731972: cyclin-dependent kinase inhibitor 2A [K06621]
* Cdkn2c (100727634): cyclin-dependent kinase 4 inhibitor C [K06622]
* Cdkn1b (100729359): cyclin-dependent kinase inhibitor 1B [K06624]
* Cdkn1a (100720449): cyclin-dependent kinase inhibitor 1 [K06625]
* Ccne1 (100727568): G1/S-specific cyclin-E1 [K06626]
* Ccne2 (100734034): G1/S-specific cyclin-E2 [K06626]
* 100713271: Ras-related protein Rap-1B [K07836]
* Rap1b (100734094): ras-related protein Rap-1b [K07836]
* Rasd1 (100730809): RAS, dexamethasone-induced Ras-related protein 1 [K07843]
* Adcy1 (100715672): adenylate cyclase type 1 [K08041; EC 4.6.1.1]
* Adcy2 (100731999): adenylate cyclase type 2 isoform X1 [K08042; EC 4.6.1.1]
* Adcy3 (100725667): adenylate cyclase type 3 [K08043; EC 4.6.1.1]
* Adcy4 (100715532): adenylate cyclase type 4 [K08044; EC 4.6.1.1]
* Adcy5 (100714732): adenylate cyclase type 5 isoform X1 [K08045; EC 4.6.1.1]
* Adcy6 (100731224): adenylate cyclase type 6 isoform X1 [K08046; EC 4.6.1.1]
* Adcy7 (100726699): adenylate cyclase type 7 [K08047; EC 4.6.1.1]
* Adcy8 (100722340): adenylate cyclase type 8 isoform X1 [K08048; EC 4.6.1.1]
* Adcy9 (100717226): adenylate cyclase type 9 isoform X2 [K08049; EC 4.6.1.1]
* Nr5a1 (100734721): LOW QUALITY PROTEIN: steroidogenic factor 1 [K08560]
* Creb5 (100719318): cyclic AMP-responsive element-binding protein 5 [K09047]
* Creb3l2 (100713963): cyclic AMP-responsive element-binding protein 3-like protein 2 [K09048]
* Creb3l3 (100728649): cyclic AMP-responsive element-binding protein 3-like protein 3 isoform X5 [K09048]
* Creb3l4 (100729390): cyclic AMP-responsive element-binding protein 3-like protein 4 [K09048]
* Creb3 (100731200): cyclic AMP-responsive element-binding protein 3 [K09048]
* Creb3l1 (100734327): cyclic AMP-responsive element-binding protein 3-like protein 1 [K09048]
* Atf6b (100726957): cyclic AMP-dependent transcription factor ATF-6 beta isoform X1 [K09049]
* Ahr (100192396): aryl hydrocarbon receptor [K09093]
* Arnt (100379223): aryl hydrocarbon receptor nuclear translocator [K09097]
* Kmt2a (100727230): histone-lysine N-methyltransferase 2A [K09186; EC 2.1.1.354]
* Kmt2d (100728357): histone-lysine N-methyltransferase 2D isoform X3 [K09187; EC 2.1.1.354]
* Pbx1 (100723723): pre-B-cell leukemia transcription factor 1 isoform X1 [K09355]
* E2f2 (100714679): LOW QUALITY PROTEIN: transcription factor E2F2 [K09389]
* Agt (100724950): angiotensinogen [K09821]
* Usp8 (100720255): ubiquitin carboxyl-terminal hydrolase 8 [K11839; EC 3.4.19.12]
* Ldlr (100724238): low-density lipoprotein receptor [K12473]
* Pde11a (100302674): dual 3',5'-cyclic-AMP and -GMP phosphodiesterase 11A [K13298; EC 3.1.4.17, 3.1.4.35]
* Scarb1 (100322870): scavenger receptor class B member 1 isoform X1 [K13885]
* Nceh1 (100733399): neutral cholesterol ester hydrolase 1 [K14349; EC 3.1.1.-]
* Rbbp5 (100718698): COMPASS component SWD1 [K14961]
* Wdr5b (100718368): COMPASS component SWD3 [K14963]
* Wdr5 (100719056): COMPASS component SWD3 [K14963]
* 106028415: COMPASS component SWD3 [K14963]
* Ash2l (100732899): Set1/Ash2 histone methyltransferase complex subunit ASH2 [K14964]
* Men1 (100722977): menin [K14970]
* Orai1 (100725803): calcium release-activated calcium channel protein 1 [K16056]
* Star (100732626): steroidogenic acute regulatory protein, mitochondrial [K16931]
* E2f1 (100729531): transcription factor E2F1 [K17454]
* Aipl1 (100722990): AH receptor-interacting protein [K17767]
* Aip (100723913): AH receptor-interacting protein [K17767]
* Pde8a (100302670): high affinity cAMP-specific and IBMX-insensitive 3',5'-cyclic phosphodiesterase 8A isoform X1 [K18437; EC 3.1.4.53]
* Pde8b (100722693): high affinity cAMP-specific and IBMX-insensitive 3',5'-cyclic phosphodiesterase 8B isoform X1 [K18437; EC 3.1.4.53]
* Mrap (100717732): melanocortin-2 receptor accessory protein [K22398]
* Armc5 (100735975): armadillo repeat-containing protein 5 [K22499]
